4-aminobenzoate biosynthesis

Organism: Pseudomonas fluorescens SBW25
Source: PFLU216595Cyc 22.5 (computationally predicted pathway/genome database)

Identifier: PWY-6543
Synonyms: pABA biosynthesis; plastidial PABA biosynthesis; PABA biosynthesis in plastids; p-aminobenzoate biosynthesis
Pathway class: Folate Biosynthesis
Part of: superpathway of tetrahydrofolate biosynthesis
Linked pathways: chorismate -> chorismate biosynthesis I
Evidence: computational

Reactions in order:
1. chorismate + L-glutamine => 4-amino-4-deoxychorismate + L-glutamate (EC 2.6.1.85; PABASYN-RXN)
   enzyme: aminodeoxychorismate synthase, component I, encoded by pabB (PFLU_RS08710), pabB (PFLU_RS22715)
   enzyme: aminodeoxychorismate/anthranilate synthase component II, encoded by PFLU_RS06835
2. 4-amino-4-deoxychorismate => H+ + 4-aminobenzoate + pyruvate (EC 4.1.3.38; ADCLY-RXN)
   enzyme: aminodeoxychorismate lyase, encoded by PFLU_RS23035, PFLU_RS23040

Genes (4): pabB, PFLU_RS06835, PFLU_RS23035, PFLU_RS23040
